Ligand: Wnt5b
Organism: Rattus norvegicus

Receptors in cell-cell communication lists:
Fzd1 (Frizzled-1): listed by ConnectomeDB2025; inferred from the human pair; PMID 25605717
Fzd2 (Frizzled-2): listed by ConnectomeDB2025; inferred from the human pair; PMID 25605717, 27036869
Fzd4 (Frizzled-4): listed by ConnectomeDB2025; inferred from the human pair; PMID 25605717
Fzd5 (Frizzled-5): listed by ConnectomeDB2025; inferred from the human pair; PMID 25605717
Fzd7: listed by ConnectomeDB2025; inferred from the human pair; PMID 25605717
Fzd8 (Frizzled-8): listed by ConnectomeDB2025; inferred from the human pair; PMID 20093360, 25605717, 26849959
Ror2: listed by ConnectomeDB2025; inferred from the human pair; PMID 38123680